EMBL GEMs Pontibacter akesuensis AKS 1T: Mannan Metabolism
Organism: Pontibacter akesuensis AKS 1T
3 reactions and 1 gene.
The model file names no subsystems; reactions are grouped by the subsystem or pathway that their identifiers have in BiGG, VMH, KEGG or MetaCyc, so a group may be only a fragment of its pathway.

1. Hydrolysis of galactomannan (extracellular) (GALMAN600a_e)
   149 H2O + Galactomannan (n=600 repeat units mannose, alpha-1,4 man) → 150 Galactomannan(n=4 repeat units mannose, alpha-1,4 man)  (extracellular space)
   Genes: WP_082815246.1

2. Hydrolysis of galactomannan (extracellular) (GALMAN600b_e)
   99 H2O + Galactomannan (n=600 repeat units mannose, alpha-1,4 man) → 100 Galactomannan(n=6 repeat units mannose, alpha-1,4 man)  (extracellular space)
   Genes: WP_082815246.1

3. Hydrolysis of galactomannan (extracellular) (GALMAN600c_e)
   124 H2O + Galactomannan (n=600 repeat units mannose, alpha-1,4 man) → 75 Galactomannan(n=4 repeat units mannose, alpha-1,4 man) + 50 Galactomannan(n=6 repeat units mannose, alpha-1,4 man)  (extracellular space)
   Genes: WP_082815246.1